Sevir.9G327500 targets
Setaria viridis, PlantRegMap

Method: promoter scan with the factor's binding motif, no further support

Genes with the motif in their promoter (682):
Sevir.3G358000, Sevir.9G218700, Sevir.7G005200, Sevir.8G093300, Sevir.9G375200, Sevir.J003900, Sevir.3G229200, Sevir.2G221700, Sevir.5G210500, Sevir.2G421800, Sevir.1G265100, Sevir.1G088000, Sevir.7G135200, Sevir.6G073600, Sevir.8G036900, Sevir.6G000400, Sevir.5G076900, Sevir.9G235100, Sevir.9G549100, Sevir.9G492700, Sevir.1G382700, Sevir.2G216000, Sevir.1G195400, Sevir.7G099600, Sevir.3G203400,
Sevir.3G186600, Sevir.9G422400, Sevir.7G031000, Sevir.8G108700, Sevir.8G039600, Sevir.8G256500, Sevir.9G140400, Sevir.3G414400, Sevir.5G379100, Sevir.2G062000, Sevir.1G094500, Sevir.6G056300, Sevir.3G100000, Sevir.1G072500, Sevir.2G105800, Sevir.8G101500, Sevir.6G190300, Sevir.1G071900, Sevir.7G128500, Sevir.3G245800, Sevir.8G210400, Sevir.8G077600, Sevir.8G261800, Sevir.3G053300, Sevir.2G123300,
Sevir.2G135000, Sevir.4G187900, Sevir.2G433300, Sevir.5G407300, Sevir.9G002300, Sevir.4G196800, Sevir.5G459400, Sevir.9G296700, Sevir.9G246700, Sevir.2G254600, Sevir.5G369200, Sevir.2G098800, Sevir.9G072500, Sevir.5G028700, Sevir.4G166200, Sevir.2G283300, Sevir.3G409000, Sevir.5G169100, Sevir.6G051600, Sevir.2G309300, Sevir.9G016000, Sevir.5G048500, Sevir.9G361400, Sevir.1G194300, Sevir.5G293200,
Sevir.1G385200, Sevir.2G235800, Sevir.3G215400, Sevir.7G022700, Sevir.4G285400, Sevir.2G133600, Sevir.8G172000, Sevir.1G114700, Sevir.3G381900, Sevir.8G101300, Sevir.5G316100, Sevir.8G128700, Sevir.4G245300, Sevir.2G088600, Sevir.3G028100, Sevir.5G420500, Sevir.3G112300, Sevir.3G122500, Sevir.9G104400, Sevir.2G113500, Sevir.6G179900, Sevir.4G279500, Sevir.9G325300, Sevir.5G128800, Sevir.5G223800,
Sevir.2G186700, Sevir.2G176400, Sevir.1G237600, Sevir.2G032700, Sevir.4G041500, Sevir.4G264700, Sevir.9G191100, Sevir.5G296400, Sevir.9G450700, Sevir.2G128800, Sevir.8G099400, Sevir.9G303000, Sevir.5G422200, Sevir.5G417100, Sevir.8G162800, Sevir.8G162400, Sevir.9G122300, Sevir.7G124500, Sevir.9G555200, Sevir.3G070700, Sevir.3G331400, Sevir.7G284900, Sevir.3G003200, Sevir.3G133400, Sevir.4G211200,
Sevir.9G032200, Sevir.4G121500, Sevir.9G363200, Sevir.7G287100, Sevir.1G020500, Sevir.7G041100, Sevir.9G397200, Sevir.3G073000, Sevir.6G033800, Sevir.5G080500, Sevir.5G172000, Sevir.3G368900, Sevir.1G148700, Sevir.7G210000, Sevir.3G079400, Sevir.4G127700, Sevir.9G459200, Sevir.5G115000, Sevir.5G101500, Sevir.9G172700, Sevir.1G117400, Sevir.3G055700, Sevir.7G089900, Sevir.2G426300, Sevir.1G009700,
Sevir.1G205700, Sevir.5G469000, Sevir.4G234300, Sevir.9G392300, Sevir.7G245000, Sevir.8G165200, Sevir.4G041300, Sevir.1G215900, Sevir.6G177900, Sevir.5G407100, Sevir.3G371500, Sevir.9G578100, Sevir.3G111900, Sevir.7G209300, Sevir.4G146000, Sevir.1G012100, Sevir.4G070900, Sevir.2G348300, Sevir.9G075600, Sevir.3G051400, Sevir.1G213300, Sevir.8G209100, Sevir.2G202100, Sevir.1G262700, Sevir.3G230300,
Sevir.9G494700, Sevir.6G103200, Sevir.7G174700, Sevir.4G013400, Sevir.6G229700, Sevir.4G124100, Sevir.4G090300, Sevir.1G189600, Sevir.5G159000, Sevir.9G428800, Sevir.4G166800, Sevir.3G132400, Sevir.2G249500, Sevir.7G062800, Sevir.1G218600, Sevir.9G119100, Sevir.9G012600, Sevir.9G264700, Sevir.3G299400, Sevir.9G269700, Sevir.8G070100, Sevir.9G085000, Sevir.9G042000, Sevir.4G028000, Sevir.7G130600,
Sevir.6G256900, Sevir.5G098500, Sevir.9G243200, Sevir.9G014200, Sevir.9G106900, Sevir.4G004500, Sevir.2G430700, Sevir.2G347000, Sevir.9G432800, Sevir.7G041300, Sevir.2G322300, Sevir.2G144200, Sevir.3G050000, Sevir.4G094000, Sevir.1G331300, Sevir.1G045300, Sevir.4G180500, Sevir.4G165100, Sevir.2G287800, Sevir.7G032600, Sevir.2G354800, Sevir.4G143000, Sevir.2G145700, Sevir.5G392500, Sevir.4G246400,
Sevir.3G215200, Sevir.7G301000, Sevir.2G189200, Sevir.3G410400, Sevir.8G047500, Sevir.3G211100, Sevir.1G182500, Sevir.4G179700, Sevir.9G554900, Sevir.1G151500, Sevir.9G429100, Sevir.7G145100, Sevir.8G041900, Sevir.8G120000, Sevir.9G370200, Sevir.5G226000, Sevir.2G123200, Sevir.1G022000, Sevir.6G181800, Sevir.6G215800, Sevir.5G072100, Sevir.1G113400, Sevir.7G305600, Sevir.1G289800, Sevir.8G101200,
Sevir.8G208300, Sevir.8G101400, Sevir.8G058600, Sevir.4G125700, Sevir.3G383000, Sevir.5G151200, Sevir.4G081300, Sevir.2G181000, Sevir.3G345900, Sevir.3G352800, Sevir.7G138300, Sevir.4G271900, Sevir.1G377700, Sevir.1G383700, Sevir.2G066900, Sevir.9G458000, Sevir.3G335200, Sevir.9G308800, Sevir.1G139900, Sevir.9G323600, Sevir.9G245500, Sevir.3G099600, Sevir.1G368600, Sevir.9G540700, Sevir.5G015000,
Sevir.5G109900, Sevir.9G037600, Sevir.9G255800, Sevir.1G200200, Sevir.3G024100, Sevir.3G312000, Sevir.7G075800, Sevir.6G091300, Sevir.5G329600, Sevir.9G166900, Sevir.6G139800, Sevir.3G015500, Sevir.4G024800, Sevir.8G185700, Sevir.9G448700, Sevir.2G089100, Sevir.9G406200, Sevir.4G124200, Sevir.4G093800, Sevir.9G376400, Sevir.2G084400, Sevir.1G305300, Sevir.1G057300, Sevir.7G032500, Sevir.2G091500,
Sevir.6G015700, Sevir.6G080000, Sevir.9G327400, Sevir.4G121000, Sevir.6G025300, Sevir.2G084700, Sevir.3G148200, Sevir.6G184600, Sevir.1G041700, Sevir.7G321500, Sevir.6G195100, Sevir.7G275000, Sevir.1G385400, Sevir.4G242000, Sevir.5G126400, Sevir.9G567300, Sevir.3G301100, Sevir.9G160100, Sevir.5G286300, Sevir.1G000800, Sevir.9G101700, Sevir.9G435500, Sevir.3G186300, Sevir.9G423200, Sevir.1G344400,
Sevir.8G210800, Sevir.7G100800, Sevir.6G016900, Sevir.7G026800, Sevir.5G378100, Sevir.6G179100, Sevir.8G210700, Sevir.6G076700, Sevir.9G295900, Sevir.2G163100, Sevir.5G062100, Sevir.2G070900, Sevir.6G016600, Sevir.9G203500, Sevir.2G012700, Sevir.4G275200, Sevir.4G200400, Sevir.J005500, Sevir.9G533500, Sevir.7G020600, Sevir.8G141800, Sevir.7G116200, Sevir.2G402900, Sevir.1G232700, Sevir.9G367700,
Sevir.3G248700, Sevir.1G063400, Sevir.1G097200, Sevir.2G238800, Sevir.7G161300, Sevir.1G276900, Sevir.9G309800, Sevir.5G168800, Sevir.7G125000, Sevir.7G265800, Sevir.1G173200, Sevir.7G049500, Sevir.9G346000, Sevir.4G178300, Sevir.7G278600, Sevir.6G190500, Sevir.7G065500, Sevir.5G293000, Sevir.3G057800, Sevir.2G366300, Sevir.7G205100, Sevir.1G217400, Sevir.7G121100, Sevir.2G237500, Sevir.5G149700,
Sevir.3G082700, Sevir.8G198600, Sevir.5G109300, Sevir.9G523500, Sevir.9G390400, Sevir.2G261300, Sevir.3G078000, Sevir.3G217900, Sevir.3G274700, Sevir.1G283800, Sevir.7G046500, Sevir.6G048600, Sevir.2G161700, Sevir.3G318000, Sevir.9G366000, Sevir.8G089200, Sevir.7G337400, Sevir.4G162200, Sevir.3G379100, Sevir.1G170300, Sevir.1G084500, Sevir.7G037000, Sevir.1G164500, Sevir.3G337600, Sevir.6G150400,
Sevir.2G310300, Sevir.6G027700, Sevir.9G272500, Sevir.2G111100, Sevir.5G242000, Sevir.9G002800, Sevir.9G424600, Sevir.6G108800, Sevir.2G002700, Sevir.7G277800, Sevir.2G364600, Sevir.1G041800, Sevir.9G172900, Sevir.3G072300, Sevir.5G467500, Sevir.5G258800, Sevir.2G168000, Sevir.8G182200, Sevir.1G301900, Sevir.5G156100, Sevir.3G377300, Sevir.2G036500, Sevir.4G304500, Sevir.3G164500, Sevir.3G094500,
Sevir.5G006300, Sevir.9G290500, Sevir.6G095300, Sevir.4G195700, Sevir.9G014100, Sevir.7G040200, Sevir.5G449800, Sevir.5G305600, Sevir.3G207900, Sevir.1G092600, Sevir.7G172800, Sevir.1G314400, Sevir.9G553800, Sevir.5G396700, Sevir.2G007600, Sevir.2G234400, Sevir.9G221300, Sevir.2G183000, Sevir.7G189300, Sevir.9G498000, Sevir.9G013200, Sevir.3G274900, Sevir.9G293800, Sevir.4G257200, Sevir.8G092500,
Sevir.7G193400, Sevir.6G238600, Sevir.6G078700, Sevir.5G420400, Sevir.9G259500, Sevir.8G259800, Sevir.9G386900, Sevir.2G095700, Sevir.3G086600, Sevir.8G218000, Sevir.8G053700, Sevir.8G099200, Sevir.2G254300, Sevir.2G055000, Sevir.9G204100, Sevir.3G384600, Sevir.3G227600, Sevir.6G160300, Sevir.8G243000, Sevir.5G148500, Sevir.9G098600, Sevir.8G058800, Sevir.9G555900, Sevir.6G117400, Sevir.9G190500,
Sevir.5G134100, Sevir.8G177900, Sevir.8G261700, Sevir.7G317000, Sevir.1G166000, Sevir.2G052100, Sevir.8G106600, Sevir.6G217200, Sevir.2G133500, Sevir.2G437400, Sevir.8G101700, Sevir.9G168000, Sevir.3G330400, Sevir.8G207100, Sevir.2G209900, Sevir.8G048700, Sevir.6G013300, Sevir.9G142100, Sevir.5G137600, Sevir.5G444800, Sevir.2G016100, Sevir.9G091000, Sevir.1G194600, Sevir.5G304200, Sevir.5G054600,
Sevir.6G101500, Sevir.4G238200, Sevir.3G294400, Sevir.3G274800, Sevir.8G234900, Sevir.5G447800, Sevir.9G196400, Sevir.7G020300, Sevir.1G071500, Sevir.9G367600, Sevir.7G253300, Sevir.8G209900, Sevir.6G081000, Sevir.9G253800, Sevir.5G192100, Sevir.2G195400, Sevir.6G025500, Sevir.5G455600, Sevir.9G177400, Sevir.3G038600, Sevir.7G113300, Sevir.6G211600, Sevir.4G279400, Sevir.2G430400, Sevir.9G261400,
Sevir.9G372100, Sevir.2G321800, Sevir.2G263900, Sevir.6G040400, Sevir.6G140000, Sevir.5G033900, Sevir.6G064900, Sevir.7G022400, Sevir.J005200, Sevir.1G120900, Sevir.9G011400, Sevir.4G222500, Sevir.8G059500, Sevir.3G199600, Sevir.6G245600, Sevir.3G312700, Sevir.5G273100, Sevir.8G118800, Sevir.7G062900, Sevir.5G052000, Sevir.7G175000, Sevir.4G086500, Sevir.9G547500, Sevir.4G043900, Sevir.2G167000,
Sevir.8G046600, Sevir.9G443900, Sevir.8G219000, Sevir.6G110100, Sevir.9G304000, Sevir.7G187600, Sevir.1G037800, Sevir.4G012900, Sevir.9G364800, Sevir.3G201900, Sevir.6G043700, Sevir.3G363000, Sevir.9G316900, Sevir.2G082900, Sevir.9G268100, Sevir.4G189000, Sevir.5G182200, Sevir.7G189100, Sevir.9G583900, Sevir.8G258200, Sevir.9G004800, Sevir.3G420900, Sevir.3G229700, Sevir.1G125500, Sevir.8G131000,
Sevir.6G098700, Sevir.4G185800, Sevir.6G220400, Sevir.2G360100, Sevir.9G329000, Sevir.8G166400, Sevir.1G370300, Sevir.1G069600, Sevir.4G201900, Sevir.4G183600, Sevir.2G157100, Sevir.3G053400, Sevir.2G413800, Sevir.5G179900, Sevir.5G312600, Sevir.6G257100, Sevir.6G147200, Sevir.2G285100, Sevir.5G213000, Sevir.4G284300, Sevir.7G004900, Sevir.1G141600, Sevir.1G153700, Sevir.2G245100, Sevir.1G269300,
Sevir.5G327100, Sevir.9G274500, Sevir.7G136300, Sevir.6G218600, Sevir.3G012600, Sevir.6G093300, Sevir.2G332800, Sevir.4G166300, Sevir.7G087100, Sevir.1G272700, Sevir.2G070600, Sevir.9G467000, Sevir.9G353600, Sevir.9G391700, Sevir.6G237500, Sevir.2G073700, Sevir.9G336400, Sevir.4G144200, Sevir.3G134600, Sevir.3G124500, Sevir.1G142100, Sevir.9G032400, Sevir.5G409400, Sevir.7G039500, Sevir.4G298700,
Sevir.6G188100, Sevir.2G411500, Sevir.1G319600, Sevir.4G168800, Sevir.8G186100, Sevir.2G417800, Sevir.2G313600, Sevir.7G065900, Sevir.7G105500, Sevir.2G140700, Sevir.3G391400, Sevir.5G010300, Sevir.7G177200, Sevir.9G311300, Sevir.3G171200, Sevir.5G092300, Sevir.9G309600, Sevir.7G063000, Sevir.2G150300, Sevir.2G062100, Sevir.5G109800, Sevir.4G142100, Sevir.9G350600, Sevir.6G187500, Sevir.7G222200,
Sevir.3G084800, Sevir.5G431800, Sevir.9G155800, Sevir.5G126100, Sevir.5G416700, Sevir.2G235700, Sevir.7G014400, Sevir.7G243000, Sevir.1G012600, Sevir.3G034500, Sevir.1G069900, Sevir.5G015100, Sevir.9G278400, Sevir.2G246700, Sevir.3G307100, Sevir.1G193700, Sevir.2G340600, Sevir.2G009100, Sevir.9G100600, Sevir.9G426800, Sevir.2G307000, Sevir.1G132300, Sevir.1G100800, Sevir.4G049700, Sevir.2G389900,
Sevir.3G352100, Sevir.4G022700, Sevir.7G049900, Sevir.2G374800, Sevir.4G026000, Sevir.7G195000, Sevir.3G193600
